L-methionine biosynthesis via de novo pathway in Hyphomonas adhaerens MHS-3

Class: Amino-acid biosynthesis. Proteins placed by automatic annotation (unreviewed entries).

Sub-pathway: L-homocysteine from O-succinyl-L-homoserine
Step 1 of 1. Genes: metZ (HAD_08805, A0A069E6U3)
  O-succinyl-L-homoserine + hydrogen sulfide = L-homocysteine + succinate [RHEA:27826]

Sub-pathway: L-homoserine from L-aspartate
Step 1 of 3: aspartate kinase (EC 2.7.2.4). Genes: HAD_07575 (A0A069E9A2)
  L-aspartate + ATP = 4-phospho-L-aspartate + ADP [RHEA:23776]
Step 2 of 3: aspartate-semialdehyde dehydrogenase (EC 1.2.1.11). Genes: asd (HAD_02525, A0A069E3F9), asd (HAD_03995, A0A069E481)
  L-aspartate 4-semialdehyde + phosphate + NADP(+) = 4-phospho-L-aspartate + NADPH + H(+) [RHEA:24284]

Sub-pathway: L-methionine from L-homocysteine (MetH route)
Step 1 of 1: methionine synthase (EC 2.1.1.13). Genes: HAD_11275 (A0A069E8E3)
  (6S)-5-methyl-5,6,7,8-tetrahydrofolate + L-homocysteine = (6S)-5,6,7,8-tetrahydrofolate + L-methionine [RHEA:11172]

Sub-pathway: O-acetyl-L-homoserine from L-homoserine
Step 1 of 1: homoserine O-acetyltransferase (EC 2.3.1.31). Genes: metAA (HAD_02665, A0A069E8Q6)
  L-homoserine + acetyl-CoA = O-acetyl-L-homoserine + CoA [RHEA:13701]

Not placed at a step:
Other members. Genes: HAD_16712 (A0A069E590)
